CTP biosynthesis via de novo pathway in Streptomyces lydicus

Class: Pyrimidine metabolism. Proteins placed by automatic annotation (unreviewed entries).

Sub-pathway: UDP from UMP (UMPK route)
Step 1 of 1: UMP kinase (EC 2.7.4.22). Genes: pyrH (SL103_27785, A0A1D7VS13)
  UMP + ATP = UDP + ADP [RHEA:24400]

Sub-pathway: CTP from UDP
Step 2 of 2: CTP synthase (glutamine hydrolyzing) (EC 6.3.4.2). Genes: pyrG (SL103_10390, A0A1D7VIK4)
  UTP + L-glutamine + ATP + H2O = CTP + L-glutamate + ADP + phosphate + 2 H(+) [RHEA:26426]
  L-glutamine + H2O = L-glutamate + NH4(+) [RHEA:15889]
  UTP + NH4(+) + ATP = CTP + ADP + phosphate + 2 H(+) [RHEA:16597]
